A KEGG organism pathway
Organism: Verrucomicrobia bacterium S94 (Prokaryotes > Bacteria > Verrucomicrobiota > unclassified Verrucomicrobia)
Projected from a reference pathway through KEGG orthologs, so not all of it need apply to this organism.

Reactions:
- 2-Fluorobenzoate => 2-Fluorocyclohexadiene-cis,cis-1,2-diol-1-carboxylate. 2-Fluorobenzoate + NADH + H+ + Oxygen <=> 2-Fluorocyclohexadiene-cis,cis-1,2-diol-1-carboxylate + NAD+ (R08100, EC 1.14.12.10). Catalysed by benzoate/toluate 1,2-dioxygenase reductase component: EGM51_01895.
- 2-Fluorobenzoate => 6-Fluorocyclohexadiene-cis,cis-1,2-diol-1-carboxylate. 2-Fluorobenzoate + NADH + H+ + Oxygen <=> 6-Fluorocyclohexadiene-cis,cis-1,2-diol-1-carboxylate + NAD+ (R08101, EC 1.14.12.10). Catalysed by benzoate/toluate 1,2-dioxygenase reductase component: EGM51_01895.
- 3-Fluorobenzoate => 3-Fluorocyclohexadiene-cis,cis-1,2-diol-1-carboxylate. 3-Fluorobenzoate + NADH + Oxygen + H+ <=> 3-Fluorocyclohexadiene-cis,cis-1,2-diol-1-carboxylate + NAD+ (R08108, EC 1.14.12.10). Catalysed by benzoate/toluate 1,2-dioxygenase reductase component: EGM51_01895.
- 3-Fluorobenzoate => 5-Fluorocyclohexadiene-cis,cis-1,2-diol-1-carboxylate. 3-Fluorobenzoate + NADH + H+ + Oxygen <=> 5-Fluorocyclohexadiene-cis,cis-1,2-diol-1-carboxylate + NAD+ (R08109, EC 1.14.12.10). Catalysed by benzoate/toluate 1,2-dioxygenase reductase component: EGM51_01895.
- 4-Fluorobenzoate => 4-Fluorocyclohexadiene-cis,cis-1,2-diol-1-carboxylate. 4-Fluorobenzoate + NADH + H+ + Oxygen <=> 4-Fluorocyclohexadiene-cis,cis-1,2-diol-1-carboxylate + NAD+ (R08110, EC 1.14.12.10). Catalysed by benzoate/toluate 1,2-dioxygenase reductase component: EGM51_01895.

This pathway is Fluorobenzoate degradation - Verrucomicrobia bacterium S94.
KEGG pathway vbs00364
Class: Metabolism > Xenobiotics biodegradation and metabolism
